AMPK signaling pathway - Panthera tigris altaica (Amur tiger)
KEGG pathway ptg04152
Organism: Panthera tigris altaica (Amur tiger) (Eukaryotes > Animals > Mammals > Carnivora)
Genes are placed on KEGG's reference pathway by orthology. The organism may not use every step.
Class: Environmental Information Processing > Signal transduction

## Interactions and regulation (reference wiring, genes placed by orthology)
* Key: -> activation, -| inhibition, => induced expression, =| repressed expression, --- binding, -+- dissociation, ..> indirect effect, -/- lost interaction, ... state change.
* beta-D-Fructose 2,6-bisphosphate -> PFKP/PFKM/PFKL
* beta-D-Fructose 2,6-bisphosphate -| FBP2/FBP1
* HNF4A => G6PC/G6PC2/G6PC3; PCK2/PCK1
* LEP -> LEPR
* MAP3K7 -> PRKAA1 group (PRKAA1, PRKAA2, PRKAB1, PRKAB2, PRKAG1, PRKAG3, PRKAG2) (phosphorylation)
* PRKAA1 group -| ELAVL1
* PRKAA1 group -> PFKFB1 group (PFKFB1, PFKFB2, PFKFB3, PFKFB4); EEF2K; PPARGC1A; MLYCD; the complex of TSC1 + TSC2 (phosphorylation)
* PRKAA1 group -| CRTC2; GYS1/GYS2; LIPE; HMGCR; ACACB; ACACA; MTOR/RPTOR; TBC1D1; CFTR (phosphorylation)
* PRKAA1 group -> CD36 (indirect effect)
* PRKAA1 group -| SREBF1 (indirect effect)
* CRTC2 => PCK2/PCK1; PPARGC1A
* EEF2K -| EEF2
* ELAVL1 -> CCND1; CCNA2/CCNA1
* PPARGC1A ... PPARGC1A
* PPARGC1A => SLC2A4
* TBC1D1 -| RAB2A group (RAB2A, RAB8A, RAB10, RAB11B, RAB14)
* RAB2A group -> SLC2A4
* SREBF1 => FASN; ACACA; SCD/SCD5
* the complex of TSC1 + TSC2 -| RHEB
* RHEB -> MTOR/RPTOR
* MTOR/RPTOR -> RPS6KB2/RPS6KB1; PPARG
* MTOR/RPTOR -| EIF4EBP1; ULK1
* CREB1 group (CREB1, CREB3L2, CREB3L1, CREB3, CREB3L4, CREB3L3, CREB5) --- CRTC2
* ADIPOQ -> ADIPOR1/ADIPOR2
* ADIPOR1/ADIPOR2 -> Calcium cation (indirect effect)
* Calcium cation -> CAMKK2
* CAMKK2 -> PRKAA1 group (phosphorylation)
* ADRA1A -> PRKAA1 group (indirect effect)
* the complex of STRADA/STRADB + CAB39/CAB39L + STK11 -> PRKAA1 group (phosphorylation)
* NAD+ -> SIRT1
* FOXO1/FOXO3 ... FOXO1/FOXO3
* CIDEA -| PRKAA1 group
* Malonyl-CoA -| CPT1A/CPT1B/CPT1C
* IGF1 -> IGF1R
* IGF1R -> IRS1/IRS4/102952104 [IRS3]
* IRS1/IRS4/102952104 [IRS3] -> PIK3CD group (PIK3CD, PIK3CA, PIK3CB, PIK3R3, PIK3R1, PIK3R2)
* PIK3CD group -> Phosphatidylinositol-3,4,5-trisphosphate
* Phosphatidylinositol-3,4,5-trisphosphate -> PDPK1
* PDPK1 -> AKT3/AKT2 (phosphorylation)
* AKT3/AKT2 -| the complex of TSC1 + TSC2
* INSR -> IRS1/IRS4/102952104 [IRS3]

## Genes
* HMGCR (102963640): 3-hydroxy-3-methylglutaryl-CoA reductase [K00021; EC 1.1.1.34]
* SCD (102950164): stearoyl-CoA desaturase [K00507; EC 1.14.19.1]
* SCD5 (102966019): stearoyl-CoA desaturase 5 [K00507; EC 1.14.19.1]
* FASN (102956933): fatty acid synthase [K00665; EC 2.3.1.85]
* GYS1 (102950123): glycogen synthase 1 [K00693; EC 2.4.1.11]
* GYS2 (102965400): glycogen synthase 2 [K00693; EC 2.4.1.11]
* PFKP (102967779): phosphofructokinase, platelet [K00850; EC 2.7.1.11]
* PFKM (102969787): phosphofructokinase, muscle [K00850; EC 2.7.1.11]
* PFKL (102969971): phosphofructokinase, liver type [K00850; EC 2.7.1.11]
* PIK3CD (102953082): phosphatidylinositol-4,5-bisphosphate 3-kinase catalytic subunit delta [K00922; EC 2.7.1.153]
* PIK3CA (102965070): phosphatidylinositol-4,5-bisphosphate 3-kinase catalytic subunit alpha [K00922; EC 2.7.1.153]
* PIK3CB (102972487): phosphatidylinositol-4,5-bisphosphate 3-kinase catalytic subunit beta [K00922; EC 2.7.1.153]
* G6PC (102963963): glucose-6-phosphatase catalytic subunit [K01084; EC 3.1.3.9]
* G6PC2 (102971546): glucose-6-phosphatase catalytic subunit 2 [K01084; EC 3.1.3.9]
* G6PC3 (102972701): glucose-6-phosphatase catalytic subunit 3 [K01084; EC 3.1.3.9]
* PFKFB3 (102966926): 6-phosphofructo-2-kinase/fructose-2,6-biphosphatase 3 [K01103; EC 2.7.1.105, 3.1.3.46]
* MLYCD (102957973): malonyl-CoA decarboxylase [K01578; EC 4.1.1.9]
* PCK2 (102955973): phosphoenolpyruvate carboxykinase 2, mitochondrial [K01596; EC 4.1.1.32]
* PCK1 (102967618): phosphoenolpyruvate carboxykinase 1 [K01596; EC 4.1.1.32]
* ACACB (102963315): acetyl-CoA carboxylase beta [K01946; EC 6.4.1.2, 6.3.4.14, 2.1.3.15]
* PIK3R3 (102949853): phosphoinositide-3-kinase regulatory subunit 3 [K02649]
* PIK3R1 (102952993): phosphoinositide-3-kinase regulatory subunit 1 [K02649]
* PIK3R2 (102967709): phosphoinositide-3-kinase regulatory subunit 2 [K02649]
* EEF2 (102959442): eukaryotic translation elongation factor 2 [K03234]
* PPP2R1A (102951141): protein phosphatase 2 scaffold subunit Aalpha [K03456]
* PPP2R1B (102961543): protein phosphatase 2 scaffold subunit Abeta [K03456]
* FBP2 (102970452): fructose-bisphosphatase 2 [K03841; EC 3.1.3.11]
* FBP1 (102970733): fructose-bisphosphatase 1 [K03841; EC 3.1.3.11]
* ADRA1A (102958979): adrenoceptor alpha 1A [K04135]
* PPP2R2D (102949872): protein phosphatase 2 regulatory subunit Bdelta [K04354]
* PPP2R2B (102951261): protein phosphatase 2 regulatory subunit Bbeta [K04354]
* PPP2R2A (102952971): protein phosphatase 2 regulatory subunit Balpha [K04354]
* PPP2R2C (102970289): protein phosphatase 2 regulatory subunit Bgamma [K04354]
* PPP2CA (102954008): protein phosphatase 2 catalytic subunit alpha [K04382; EC 3.1.3.16]
* PPP2CB (102956715): protein phosphatase 2 catalytic subunit beta [K04382; EC 3.1.3.16]
* MAP3K7 (102963341): mitogen-activated protein kinase kinase kinase 7 [K04427; EC 2.7.11.25]
* AKT3 (102952603): AKT serine/threonine kinase 3 [K04456; EC 2.7.11.1]
* AKT2 (102954757): AKT serine/threonine kinase 2 [K04456; EC 2.7.11.1]
* CCND1 (102959906): cyclin D1 [K04503]
* INSR (102967156): insulin receptor [K04527; EC 2.7.10.1]
* RPS6KB2 (102950850): ribosomal protein S6 kinase B2 [K04688; EC 2.7.11.1]
* RPS6KB1 (102960736): ribosomal protein S6 kinase B1 [K04688; EC 2.7.11.1]
* CFTR (102956215): cystic fibrosis transmembrane conductance regulator [K05031; EC 5.6.1.6]
* LEPR (102958761): leptin receptor [K05062]
* IGF1R (102949680): insulin like growth factor 1 receptor [K05087; EC 2.7.10.1]
* LEP (102953663): leptin [K05424]
* IGF1 (102962543): insulin like growth factor 1 [K05459]
* CREB1 (102971333): cAMP responsive element binding protein 1 [K05870]
* CD36 (102953652): CD36 molecule [K06259]
* PDPK1 (102960424): 3-phosphoinositide dependent protein kinase 1 [K06276; EC 2.7.11.1]
* CCNA2 (102970341): cyclin A2 [K06627]
* CCNA1 (102970677): cyclin A1 [K06627]
* LIPE (102952452): lipase E, hormone sensitive type [K07188; EC 3.1.1.79]
* SLC2A4 (102966593): solute carrier family 2 member 4 [K07191]
* SREBF1 (102967397): sterol regulatory element binding transcription factor 1 [K07197]
* PRKAA1 (102956343): protein kinase AMP-activated catalytic subunit alpha 1 [K07198; EC 2.7.11.31]
* PRKAA2 (102970831): protein kinase AMP-activated catalytic subunit alpha 2 [K07198; EC 2.7.11.31]
* PRKAB1 (102952112): protein kinase AMP-activated non-catalytic subunit beta 1 [K07199]
* PRKAB2 (102972403): protein kinase AMP-activated non-catalytic subunit beta 2 [K07199]
* PRKAG1 (102951896): protein kinase AMP-activated non-catalytic subunit gamma 1 [K07200]
* PRKAG3 (102959115): protein kinase AMP-activated non-catalytic subunit gamma 3 [K07200]
* PRKAG2 (102960269): protein kinase AMP-activated non-catalytic subunit gamma 2 [K07200]
* FOXO1 (102969147): forkhead box O1 [K07201]
* PPARGC1A (102972614): PPARG coactivator 1 alpha [K07202]
* MTOR (102967196): mechanistic target of rapamycin [K07203; EC 2.7.11.1]
* RPTOR (102958566): regulatory associated protein of MTOR complex 1 [K07204]
* EIF4EBP1 (102961839): eukaryotic translation initiation factor 4E binding protein 1 [K07205]
* TSC1 (102953770): tuberous sclerosis 1 [K07206]
* TSC2 (102956176): tuberous sclerosis 2 [K07207]
* RHEB (102970146): Ras homolog enriched in brain [K07208]
* HNF4A (102958899): hepatocyte nuclear factor 4 alpha [K07292]
* ADIPOQ (102960062): adiponectin, C1Q and collagen domain containing [K07296]
* ADIPOR1 (102951965): adiponectin receptor 1 [K07297]
* ADIPOR2 (102957726): adiponectin receptor 2 [K07297]
* STK11 (102949361): serine/threonine kinase 11 [K07298; EC 2.7.11.1]
* CAMKK2 (102971870): calcium/calmodulin dependent protein kinase kinase 2 [K07359; EC 2.7.11.17]
* RAB2A (102969173): RAB2A, member RAS oncogene family [K07877]
* RAB14 (102963518): RAB14, member RAS oncogene family [K07881]
* RAB8A (102959409): RAB8A, member RAS oncogene family [K07901]
* RAB10 (102966760): RAB10, member RAS oncogene family [K07903]
* RAB11B (102969688): RAB11B, member RAS oncogene family [K07905]
* STRADA (102950391): STE20-related kinase adapter protein alpha [K08271]
* CAB39 (102949204): calcium binding protein 39 [K08272]
* CAB39L (102963175): calcium binding protein 39 [K08272]
* EEF2K (102960729): eukaryotic elongation factor 2 kinase [K08292; EC 2.7.11.20]
* PPARG (102957164): peroxisome proliferator activated receptor gamma [K08530]
* CPT1A (102960681): carnitine palmitoyltransferase 1A [K08765; EC 2.3.1.21]
* CREB5 (102972337): cAMP responsive element binding protein 5 [K09047]
* CREB3L2 (102949496): cAMP responsive element binding protein 3 like 2 [K09048]
* CREB3L1 (102949885): cAMP responsive element binding protein 3 like 1 [K09048]
* CREB3 (102950730): cAMP responsive element binding protein 3 [K09048]
* CREB3L4 (102954009): cAMP responsive element binding protein 3 like 4 [K09048]
* CREB3L3 (102956516): cAMP responsive element binding protein 3 like 3 [K09048]
* FOXO3 (102961930): forkhead box O3 [K09408]
* ACACA (102954149): acetyl-CoA carboxylase alpha [K11262; EC 6.4.1.2, 6.3.4.14, 2.1.3.15]
* SIRT1 (102963908): sirtuin 1 [K11411; EC 2.3.1.286]
* PPP2R3C (102956705): protein phosphatase 2 regulatory subunit B''gamma [K11583]
* PPP2R3A (102964542): protein phosphatase 2 regulatory subunit B''alpha [K11583]
* PPP2R5E (102949460): protein phosphatase 2 regulatory subunit B'epsilon [K11584]
* PPP2R5A (102951047): protein phosphatase 2 regulatory subunit B'alpha [K11584]
* PPP2R5B (102952197): protein phosphatase 2 regulatory subunit B'beta [K11584]
* PPP2R5C (102954989): protein phosphatase 2 regulatory subunit B'gamma [K11584]
* PPP2R5D (102959589): protein phosphatase 2 regulatory subunit B'delta [K11584]
* ELAVL1 (102964370): ELAV-like protein 1 [K13088]
* IRS1 (102965599): insulin receptor substrate 1 [K16172]
* CRTC2 (102953123): CREB regulated transcription coactivator 2 [K16333]
* 102952104: uncharacterized LOC102952104 [K17445]
* IRS4 (102952189): insulin receptor substrate 4 [K17446]
* STRADB (102961229): STE20-related kinase adapter protein beta [K17532]
* TBC1D1 (102953971): TBC1 domain family member 1 [K18341]
* PFKFB1 (102968227): 6-phosphofructo-2-kinase/fructose-2,6-biphosphatase 1 [K19028; EC 2.7.1.105, 3.1.3.46]
* PFKFB2 (102958148): 6-phosphofructo-2-kinase/fructose-2,6-biphosphatase 2 [K19029; EC 2.7.1.105, 3.1.3.46]
* PFKFB4 (102966379): 6-phosphofructo-2-kinase/fructose-2,6-biphosphatase 4 [K19030; EC 2.7.1.105, 3.1.3.46]
* CPT1B (102952682): carnitine palmitoyltransferase 1B [K19523; EC 2.3.1.21]
* CPT1C (102969205): carnitine palmitoyltransferase 1C [K19524; EC 2.3.1.21]
* ULK1 (102952269): unc-51 like autophagy activating kinase 1 [K21357; EC 2.7.11.1]
* CIDEA (102950187): cell death activator CIDE-A [K25893]
